Multi-process regulation > Rop-GTPase regulatory system > RopGEF guanine nucleotide exchange factor activities
Asparagus officinalis, MapMan bin assignment (PLAZA 5.0)

Identifier: 27.4.3
Parent bin: Multi-process regulation > Rop-GTPase regulatory system
Child terms with annotated genes: Multi-process regulation > Rop-GTPase regulatory system > RopGEF guanine nucleotide exchange factor activities > exchange factor (PRONE) (7); Multi-process regulation > Rop-GTPase regulatory system > RopGEF guanine nucleotide exchange factor activities > exchange factor (DHR2) (1); Multi-process regulation > Rop-GTPase regulatory system > RopGEF guanine nucleotide exchange factor activities > exchange factor (SWAP70) (1)

Multi-process regulation > Rop-GTPase regulatory system > RopGEF guanine nucleotide exchange factor activities > exchange factor (PRONE) (7):
- evm.TU.AsparagusV1_07.2306.V1.1
- evm.TU.AsparagusV1_01.1121.V1.1
- evm.TU.AsparagusV1_01.1541.V1.1
- evm.TU.AsparagusV1_07.103.V1.1
- evm.TU.AsparagusV1_06.1534.V1.1
- evm.TU.AsparagusV1_Unassigned.209.V1.1
- evm.TU.AsparagusV1_05.263.V1.1

Multi-process regulation > Rop-GTPase regulatory system > RopGEF guanine nucleotide exchange factor activities > exchange factor (DHR2) (1):
evm.TU.AsparagusV1_07.782.V1.1

Multi-process regulation > Rop-GTPase regulatory system > RopGEF guanine nucleotide exchange factor activities > exchange factor (SWAP70) (1):
- evm.TU.AsparagusV1_03.669.V1.1
